Mitosis

Organism: Vigna radiata
Source: Plant Reactome R-VRA-9640713; GO: mitotic cell cycle (GO:0000278)

Inferred computationally, by protein orthology, from the curated rice pathway; names of forms and residue numbers follow that pathway's proteins.

Part of: Cell cycle
Sub-pathways:
- G1 phase (followed by: G1/S transition)
- G1/S transition (followed by: S phase)
- S phase

Genes (sub-pathways included) (56): LOC106752850, LOC106752875, LOC106753089, LOC106753364, LOC106755076, LOC106755147, LOC106756197, LOC106756275, LOC106756431, LOC106756632, LOC106756798, LOC106757977, LOC106758181, LOC106758743, LOC106758801, LOC106760990, LOC106761082, LOC106761133, LOC106761155, LOC106762553, LOC106762699, LOC106763050, LOC106763949, LOC106763958, LOC106764019, LOC106764059, LOC106764981, LOC106765093, LOC106765446, LOC106765514, LOC106765652, LOC106767223, LOC106767348, LOC106768396, LOC106769591, LOC106769664, LOC106770813, LOC106771450, LOC106772644, LOC106772785, LOC106772838, LOC106773866, LOC106774441, LOC106774524, LOC106775089, LOC106775292, LOC106777067, LOC106777118, LOC106777582, LOC106779154, LOC106779542, LOC106779647, LOC106780019, LOC106780227, LOC106780722, Vradi04g04060